A KEGG organism pathway
Organism: Desulfofustis limnaeus (Prokaryotes > Bacteria > Thermodesulfobacteriota > Desulfofustis)
Projected from a reference pathway through KEGG orthologs, so not all of it need apply to this organism.

## Reactions
L-Methionine => S-Adenosyl-L-methionine. Orthophosphate + Diphosphate + S-Adenosyl-L-methionine <=> ATP + L-Methionine + H2O (R00177, EC 2.5.1.6). Catalysed by S-adenosylmethionine synthetase: metK (DPPLL_01150).
3-Dehydroshikimate => 3,5-Dehydroshikimate. 3-Dehydroshikimate + NADP+ <=> 3,5-Dehydroshikimate + NADPH + H+ (R12885, EC 1.1.1.25). Catalysed by shikimate dehydrogenase: aroE (DPPLL_23890).

The pathway described above: Biosynthesis of various plant secondary metabolites - Desulfofustis limnaeus
KEGG pathway dlm00999
Class: Metabolism > Biosynthesis of other secondary metabolites
